# Monobactam biosynthesis - Duffyella gerundensis
KEGG pathway ege00261
Organism: Duffyella gerundensis (Prokaryotes > Bacteria > Enterobacteria > Duffyella)
Genes are placed on KEGG's reference pathway by orthology. The organism may not use every step.
Class: Metabolism > Biosynthesis of other secondary metabolites

Reactions
* L-Aspartate => 4-Phospho-L-aspartate. ATP + L-Aspartate <=> ADP + 4-Phospho-L-aspartate (R00480, EC 2.7.2.4). Catalysed by aspartate kinase: lysC (EM595_3223); bifunctional aspartokinase / homoserine dehydrogenase 1: thrA (EM595_0667); bifunctional aspartokinase / homoserine dehydrogenase 2: metL (EM595_0120).
* Sulfate => Adenylyl sulfate. ATP + Sulfate <=> Diphosphate + Adenylyl sulfate (R00529, EC 2.7.7.4). Catalysed by sulfate adenylyltransferase subunit 1: cysN (EM595_2809); sulfate adenylyltransferase subunit 2: cysD (EM595_2810).
* Pyruvate + L-Aspartate 4-semialdehyde => (2S,4S)-4-Hydroxy-2,3,4,5-tetrahydrodipicolinate. L-Aspartate 4-semialdehyde + Pyruvate <=> (2S,4S)-4-Hydroxy-2,3,4,5-tetrahydrodipicolinate + H2O (R10147, EC 4.3.3.7). Catalysed by 4-hydroxy-tetrahydrodipicolinate synthase: dapA (EM595_2640), EM595_p0008.
* (2S,4S)-4-Hydroxy-2,3,4,5-tetrahydrodipicolinate => 2,3,4,5-Tetrahydrodipicolinate. 2,3,4,5-Tetrahydrodipicolinate + NAD+ + H2O <=> (2S,4S)-4-Hydroxy-2,3,4,5-tetrahydrodipicolinate + NADH + H+ (R04198, EC 1.17.1.8). Catalysed by 4-hydroxy-tetrahydrodipicolinate reductase: dapB (EM595_0686).
* (2S,4S)-4-Hydroxy-2,3,4,5-tetrahydrodipicolinate => 2,3,4,5-Tetrahydrodipicolinate. 2,3,4,5-Tetrahydrodipicolinate + NADP+ + H2O <=> (2S,4S)-4-Hydroxy-2,3,4,5-tetrahydrodipicolinate + NADPH + H+ (R04199, EC 1.17.1.8). Catalysed by 4-hydroxy-tetrahydrodipicolinate reductase: dapB.

Other genes on the map
* asd (EM595_0292): aspartate-semialdehyde dehydrogenase [K00133; EC 1.2.1.11]
